MapMan bin: Nucleotide metabolism > deoxynucleotides
Species: Aegilops tauschii
Database: MapMan bin assignment (PLAZA 5.0)
Identifier: 6.3
Parent bin: Nucleotide metabolism
Child terms with annotated genes: Nucleotide metabolism > deoxynucleotides > biosynthesis (2); Nucleotide metabolism > deoxynucleotides > salvage pathway (8); Nucleotide metabolism > deoxynucleotides > catabolism (4)

Nucleotide metabolism > deoxynucleotides > biosynthesis (2):
AET2Gv21143200, AET7Gv20518400

Nucleotide metabolism > deoxynucleotides > salvage pathway (8):
- AET2Gv20302900
- AET4Gv20213100
- AET1Gv21046900
- AET1Gv20904700
- AET5Gv20249500
- AET3Gv20856100
- AET1Gv20649900
- AET1Gv20545800

Nucleotide metabolism > deoxynucleotides > catabolism (4):
- AET5Gv20043000
- AET3Gv20709100
- AET4Gv20030100
- AET3Gv20008300
